A KEGG organism pathway
Organism: Ustilaginoidea virens (Eukaryotes > Fungi > Ascomycetes > Sordariomycetes)
Genes are placed on KEGG's reference pathway by orthology. The organism may not use every step.
Only part of this genome's gene assignments is listed here.

## Genes
  UV8b_01553 (66062331): translation initiation factor 2 subunit 1 [K03237]
  UV8b_07322 (66068099): translation initiation factor 2 subunit 2 [K03238]
  UV8b_01021 (66061799): uncharacterized protein [K03239]
  UV8b_01402 (66062180): translation initiation factor eIF-2B subunit epsilon [K03240]
  UV8b_05611 (66066388): translation initiation factor eIF-2B subunit gamma [K03241]
  UV8b_03953 (66064731): translation initiation factor 2 subunit 3 [K03242]
  UV8b_06645 (66067422): translation initiation factor eIF-2B subunit delta [K03680]
  UV8b_00417 (66061195): translation initiation factor eIF-2B subunit beta [K03754]
  UV8b_01222 (66062000): molecular chaperone DnaK [K04043]
  UV8b_08128 (66068905): chaperonin GroEL [K04077; EC 5.6.1.7]
  UV8b_02678 (66063456): serine/threonine-protein phosphatase PP1 catalytic subunit [K06269; EC 3.1.3.16]
  UV8b_02896 (66063674): serine/threonine-protein phosphatase PP1 catalytic subunit [K06269; EC 3.1.3.16]
  UV8b_00876 (66061654): serine/threonine-protein kinase mTOR [K07203; EC 2.7.11.1]
  UV8b_04344 (66065122): regulatory associated protein of mTOR [K07204]
  UV8b_02492 (66063270): glutathione-specific gamma-glutamylcyclotransferase [K07232; EC 4.3.2.7]
  UV8b_04658 (66065436): target of rapamycin complex subunit LST8 [K08266]
  UV8b_00451 (66061229): GABA(A) receptor-associated protein [K08341]
  UV8b_01510 (66062288): ATP-dependent Lon protease [K08675; EC 3.4.21.53]
  UV8b_05620 (66066397): endoplasmic reticulum chaperone BiP [K09490; EC 5.6.1.10]
  UV8b_02044 (66062822): telomere length regulation protein [K11137]
  UV8b_06562 (66067339): TELO2-interacting protein 1 [K20403]
  UV8b_04095 (66064873): coiled-coil-helix-coiled-coil-helix domain-containing protein 2 [K22758]
  UV8b_00355 (66061133): metalloendopeptidase OMA1, mitochondrial [K23010; EC 3.4.24.-]
  UV8b_00356 (66061134): metalloendopeptidase OMA1, mitochondrial [K23010; EC 3.4.24.-]
  UV8b_04628 (66065406): metalloendopeptidase OMA1, mitochondrial [K23010; EC 3.4.24.-]

The pathway described above: Integrated stress response (ISR) signaling pathway - Ustilaginoidea virens
KEGG pathway uvi04156
Class: Cellular Processes > Cell growth and death
